Dimethylallyl diphosphate biosynthesis in Blumeria hordei DH14

Class: Isoprenoid biosynthesis. Proteins placed by automatic annotation (unreviewed entries).

Sub-pathway: dimethylallyl diphosphate from isopentenyl diphosphate
Step 1 of 1: isopentenyl-diphosphate Delta-isomerase (EC 5.3.3.2). Genes: BGHDH14_bgh00489 (N1J5G9)
  isopentenyl diphosphate = dimethylallyl diphosphate [RHEA:23284]
